beta-Lactam resistance - Dehalobacter sp. CF
KEGG pathway dec01501
Organism: Dehalobacter sp. CF (Prokaryotes > Bacteria > Clostridia > Dehalobacter)
Genes are placed on KEGG's reference pathway by orthology. The organism may not use every step.
Class: Human Diseases > Drug resistance: antimicrobial

## Interactions and regulation (reference wiring, genes placed by orthology)
- Key: -> activation, -| inhibition, => induced expression, =| repressed expression, --- binding, -+- dissociation, ..> indirect effect, -/- lost interaction, ... state change.
- beta-Lactam antibiotics -| DCF50_p1954 [mrcA]; DCF50_p2613 [mrdA]; the complex of RND multidrug efflux transporter + DCF50_p2668 [acrA]
- beta-Lactam antibiotics -> DCF50_p2246 [blaR1]
- DCF50_p2246 [blaR1] -| DCF50_p2247 [blaI]

## Genes
- DCF50_p2246: Regulatory sensor-transducer, BlaR1/MecR1 family [K02172]
- DCF50_p2247: Beta-lactamase repressor BlaI [K02171]
- DCF50_p2668: putative Co/Zn/Cd efflux system membrane fusion protein [K03585]
- RND multidrug efflux transporter (DCF50_p2667): Acriflavin resistance protein [K18138]
- DCF50_p1954: Multimodular transpeptidase-transglycosylase [K05366; EC 2.4.99.28, 3.4.16.4]
- DCF50_p2613: Penicillin-binding protein 2 (PBP-2) [K05515; EC 3.4.16.4]
